Terpenoid backbone biosynthesis in unclassified Clostridiales 5 (metagenomic species pangenome msp_0755c)
Subsystem of Gut microbiome atlas model msp_0755c, a genome-scale metabolic model of unclassified Clostridiales 5 (metagenomic species pangenome msp_0755c). It holds 13 reactions.
The model file names no subsystems; reactions are grouped by the subsystem or pathway that their identifiers have in BiGG, VMH, KEGG or MetaCyc, so a group may be only a fragment of its pathway.

1. (R)-Mevalonate:NAD+ oxidoreductase (CoA-acetylating) (rxn01500), EC 1.1.1.88
   2 NAD + CoA + Mevalonic acid ⇌ 2 NADH + 2 H+ + HMG-CoA  (cytosol)

2. ATP:(R)-5-phosphomevalonate phosphotransferase (rxn02322), EC 2.7.4.2
   ATP + 5-phosphomevalonate ⇌ ADP + 5-diphosphomevalonate  (cytosol)

3. ATP:(R)-5-diphosphomevalonate carboxy-lyase (dehydrating) (rxn00829), EC 4.1.1.33
   ATP + 5-diphosphomevalonate → ADP + Phosphate + CO2 + Isopentenyldiphosphate  (cytosol)

4. Isopentenyl-diphosphate delta3-delta2-isomerase (rxn00830), EC 5.3.3.2
   Isopentenyldiphosphate ⇌ DMAPP  (cytosol)

5. Dimethylallyl-diphosphate:isopentenyl-diphosphate (rxn01213), EC 2.5.1.1, 2.5.1.10, 2.5.1.29
   Isopentenyldiphosphate + DMAPP → PPi + Geranyldiphosphate  (cytosol)

6. Geranyl-diphosphate:isopentenyl-diphosphate geranyltrans-transferase (rxn01466), EC 2.5.1.1, 2.5.1.10, 2.5.1.29
   Isopentenyldiphosphate + Geranyldiphosphate → PPi + Farnesyldiphosphate  (cytosol)

7. Hexaprenyl-pyrophosphate-synthase (rxn13477), EC 2.5.1.83
   3 Isopentenyldiphosphate + Farnesyldiphosphate → 3 PPi + all-trans-Hexaprenyl diphosphate  (cytosol)

8. CTP: 2-C-Methyl-D-erythritol 4-phosphate cytidylyltransferase (rxn03907), EC 2.7.7.60
   CTP + 2-C-methyl-D-erythritol4-phosphate ⇌ PPi + 4--cytidine5-diphospho-2-C-methyl-D-erythritol  (cytosol)

9. 2-Phospho-4-(cytidine 5'-diphospho)-2-C-methyl-D-erythritol (rxn03910), EC 4.6.1.12
   CMP + 2-C-methyl-D-erythritol2-4-cyclodiphosphate → 2-phospho-4--cytidine5-diphospho-2-C-methyl-D-erythritol  (cytosol)

10. S-Adenosyl-L-methionine:protein-C-terminal-S-farnesyl-L-cysteine (rxn06710), EC 2.1.1.100
   S-Adenosyl-L-methionine + Protein C-terminal S-farnesyl-L-cysteine → S-Adenosyl-homocysteine + Protein C-terminal S-farnesyl-L-cysteine methyl ester  (cytosol)

11. (E)-4-hydroxy-3-methylbut-2-en-1-yl-diphosphate:oxidized ferredoxinoxidoreductase (hydrating) (rxn14070), EC 1.17.7.1
   2-C-methyl-D-erythritol2-4-cyclodiphosphate + 2 Reducedferredoxin ⇌ H2O + 1-Hydroxy-2-methyl-2-butenyl 4-diphosphate + 2 Oxidizedferredoxin  (cytosol)

12. isopentenyl-diphosphate:NAD(P)+ oxidoreductase (rxn04113), EC 1.17.1.2
   NADPH + H+ + 1-Hydroxy-2-methyl-2-butenyl 4-diphosphate → H2O + NADP + Isopentenyldiphosphate  (cytosol)

13. 1-hydroxy-2-methyl-2-(E)-butenyl 4-diphosphate reductase (dmpp) (rxn08352), EC 1.17.1.2
   NADH + H+ + 1-Hydroxy-2-methyl-2-butenyl 4-diphosphate → H2O + NAD + DMAPP  (cytosol)